Organism: Enteractinococcus coprophilus. Proteins placed by automatic annotation (unreviewed entries).

Sub-pathway: (S)-malate from isocitrate
Step 2 of 2: malate synthase (EC 2.3.3.9). Genes: FB556_1985 (A0A543AFZ3)
  glyoxylate + acetyl-CoA + H2O = (S)-malate + CoA + H(+) [RHEA:18181]

Pathway: glyoxylate cycle (carbohydrate metabolism) in Enteractinococcus coprophilus.
